EMBL GEMs Herbaspirillum seropedicae Z67: Energy Metabolism
Organism: Herbaspirillum seropedicae Z67
6 reactions and 4 genes.
The model file names no subsystems; reactions are grouped by the subsystem or pathway that their identifiers have in BiGG, VMH, KEGG or MetaCyc, so a group may be only a fragment of its pathway.

- 2 Fe3+ [extracellular space] + Ubiquinol [cytosol] → 2 Fe2+ [extracellular space] + 2 H+ [extracellular space] + Ubiquinone [cytosol]. Quinon:iron(III) oxidoreductase, no gene assigned.
- FADH2 + 2 NAD+ + Ferredoxin (reduced form 4:2) ⇌ FAD + 2 NADH + Ferredoxin (oxidized form 4:2) in the cytosol. NAD:FAD oxidoreductase, encoded by ACP92_RS14175 [WP_013234807_1] and ACP92_RS14180 [WP_013234808_1].
- 3 H+ [cytosol] + NADH [cytosol] + Ubiquinone [cytosol] → NAD+ [cytosol] + 2 H+ [extracellular space] + Ubiquinol [cytosol]. NADH dehydrogenase, encoded by nuoF [WP_013233778_1].
- 4 H+ [cytosol] + 0.5 O2 [cytosol] + 2 Ferrocytochrome C [cytosol] → H2O [cytosol] + 2 H+ [periplasm] + 2 Ferricytochrome c [cytosol]. Cytochrome-c oxidase (2 protons translocated) periplasm (EC 1.9.3.1), no gene assigned.
- Ferrocytochrome c C42H53FeN8O6S2 + Ferricytochrome c ⇌ Ferricytochrome b + Ferrocytochrome C in the cytosol. Cytochrome b Cytochrome c electron transfer, encoded by ACP92_RS21335 [WP_013236204_1].
- Menaquinol 8 [cytosol] + 2 Ferricytochrome b [cytosol] → Menaquinone 8 [cytosol] + 2 H+ [periplasm] + 2 Ferrocytochrome c C42H53FeN8O6S2 [cytosol]. Cytochrome b Menaquinone oxidoreductase, no gene assigned.